Organism: Homo sapiens
Modification: phosphorylation
Evidence: text mining, prediction, high-throughput screens or automatic expansion of pathway diagrams; not curated as such by hand; the effect may be indirect

Proteins and sites reported downstream:
1. AKT1S1: Thr246 [NCI-PID; PMID 12820960, 12869586, 17277771, 17386266, 17510057, 19446321]
2. EIF2S1: Ser35 [REACH; PMID 25660019]
3. MTOR: Ser1261 [REACH; PMID 19487463]; Ser2448 [REACH, Sparser; PMID 18670866, 24244833]; Ser2481 [REACH; PMID 23272152, 25463011]
4. [this protein]: Ser130 [REACH; PMID 21336308]
5. RPS6KB1: Thr412 [REACH; PMID 27813490]
6. RPTOR: Ser863 [REACH; PMID 24712647, 27127460, 31794280]
7. UVRAG: Ser498 [REACH; PMID 25533187]

Upstream protein: RHEB
Protein name: GTP-binding protein Rheb